L-arginine biosynthesis in Nesterenkonia aurantiaca

Class: Amino-acid biosynthesis. Proteins placed by automatic annotation (unreviewed entries).

Sub-pathway: N(2)-acetyl-L-ornithine from L-glutamate
Step 1 of 4: amino-acid N-acetyltransferase (EC 2.3.1.1); glutamate N-acetyltransferase (EC 2.3.1.35). Genes: argJ (EV640_11142, A0A4R7FWN4)
  L-glutamate + acetyl-CoA = N-acetyl-L-glutamate + CoA + H(+) [RHEA:24292]
  N(2)-acetyl-L-ornithine + L-glutamate = N-acetyl-L-glutamate + L-ornithine [RHEA:15349]
Step 2 of 4: acetylglutamate kinase (EC 2.7.2.8). Genes: argB (EV640_11143, A0A4R7FWE0)
  N-acetyl-L-glutamate + ATP = N-acetyl-L-glutamyl 5-phosphate + ADP [RHEA:14629]
Step 3 of 4: N-acetyl-gamma-glutamyl-phosphate reductase (EC 1.2.1.38). Genes: argC (EV640_11141, A0A4R7FWI6)
  N-acetyl-L-glutamate 5-semialdehyde + phosphate + NADP(+) = N-acetyl-L-glutamyl 5-phosphate + NADPH + H(+) [RHEA:21588]
Step 4 of 4: acetylornithine transaminase (EC 2.6.1.11). Genes: argD (EV640_11144, A0A4R7FW73)
  N(2)-acetyl-L-ornithine + 2-oxoglutarate = N-acetyl-L-glutamate 5-semialdehyde + L-glutamate [RHEA:18049]

Sub-pathway: carbamoyl phosphate from bicarbonate
Step 1 of 1: carbamoyl-phosphate synthase (glutamine-hydrolyzing) (EC 6.3.5.5). Genes: carA (EV640_11083, A0A4R7FX72)
  hydrogencarbonate + L-glutamine + 2 ATP + H2O = carbamoyl phosphate + L-glutamate + 2 ADP + phosphate + 2 H(+) [RHEA:18633]
  L-glutamine + H2O = L-glutamate + NH4(+) [RHEA:15889]
Step 1 of 1: carbamoyl-phosphate synthase (glutamine-hydrolyzing) (EC 6.3.5.5); carbamoyl-phosphate synthase (ammonia) (EC 6.3.4.16). Genes: carB (EV640_11084, A0A4R7FXD5)
  hydrogencarbonate + L-glutamine + 2 ATP + H2O = carbamoyl phosphate + L-glutamate + 2 ADP + phosphate + 2 H(+) [RHEA:18633]
  hydrogencarbonate + NH4(+) + 2 ATP = carbamoyl phosphate + 2 ADP + phosphate + 2 H(+) [RHEA:18029]

Sub-pathway: L-arginine from L-ornithine and carbamoyl phosphate
Step 2 of 3: argininosuccinate synthase (EC 6.3.4.5). Genes: argG (EV640_11166, A0A4R7FWE8)
  L-citrulline + L-aspartate + ATP = 2-(N(omega)-L-arginino)succinate + AMP + diphosphate + H(+) [RHEA:10932]
Step 3 of 3: argininosuccinate lyase (EC 4.3.2.1). Genes: argH (EV640_11167, A0A4V3EBN3)
  2-(N(omega)-L-arginino)succinate = fumarate + L-arginine [RHEA:24020]

Not placed at a step:
Other members. Genes: argR (EV640_11146, A0A4R7FWD2)
